Fatty acid biosynthesis in Streptomyces albireticuli

Class: Lipid metabolism. Proteins placed by automatic annotation (unreviewed entries).

Member: beta-ketoacyl-[acyl-carrier-protein] synthase III (EC 2.3.1.180). Genes: fabH (CK936_21375, A0A2A2D676), fabH (CK936_02410, A0A2A2DG73)
  malonyl-[ACP] + acetyl-CoA + H(+) = 3-oxobutanoyl-[ACP] + CO2 + CoA [RHEA:12080]
Member: 3-oxoacyl-[acyl-carrier-protein] reductase (EC 1.1.1.100). Genes: fabG (CK936_01625, A0A2A2DH72)
  a (3R)-hydroxyacyl-[ACP] + NADP(+) = a 3-oxoacyl-[ACP] + NADPH + H(+) [RHEA:17397]
Member: beta-ketoacyl-[acyl-carrier-protein] synthase I (EC 2.3.1.41); beta-ketoacyl-[acyl-carrier-protein] synthase II (EC 2.3.1.179). Genes: fabF (CK936_02420, A0A2A2DDA6)
  a fatty acyl-[ACP] + malonyl-[ACP] + H(+) = a 3-oxoacyl-[ACP] + holo-[ACP] + CO2 [RHEA:22836]
  (9Z)-hexadecenoyl-[ACP] + malonyl-[ACP] + H(+) = 3-oxo-(11Z)-octadecenoyl-[ACP] + holo-[ACP] + CO2 [RHEA:55040]
Other members. Genes: acpP (CK936_35600, A0A2A2CYK7), acpP (CK936_04835, A0A2A2DER3), acpP (CK936_02415, A0A2A2DG96)
